Organism: Aminobacter aganoensis. Proteins placed by automatic annotation (unreviewed entries).

Sub-pathway: L-homocysteine from S-adenosyl-L-homocysteine
Step 1 of 1: adenosylhomocysteinase (EC 3.13.2.1). Genes: ahcY (GGR00_003224, A0A7X0KLT6)
  S-adenosyl-L-homocysteine + H2O = L-homocysteine + adenosine [RHEA:21708]

Pathway: L-homocysteine biosynthesis (amino-acid biosynthesis) in Aminobacter aganoensis.
